L-alanine degradation via transaminase pathway in Lophium mytilinum

Class: Amino-acid degradation. Proteins placed by automatic annotation (unreviewed entries).

Other members. Genes: BU16DRAFT_462655 (A0A6A6QRD6)
